Tetrahydrofolate biosynthesis in Mycobacterium avium subsp. hominissuis

Class: Cofactor biosynthesis. Proteins placed by automatic annotation (unreviewed entries).

Sub-pathway: 2-amino-4-hydroxy-6-hydroxymethyl-7,8-dihydropteridine diphosphate from 7,8-dihydroneopterin triphosphate
Step 3 of 4: dihydroneopterin aldolase (EC 4.1.2.25); 7,8-dihydroneopterin oxygenase (EC 1.13.11.81). Genes: folB (DFS55_22355, A0A2U2EB34)
  7,8-dihydroneopterin = 6-hydroxymethyl-7,8-dihydropterin + glycolaldehyde [RHEA:10540]
  7,8-dihydroneopterin + O2 = 7,8-dihydroxanthopterin + glycolaldehyde + formate + H(+) [RHEA:45332]
Step 4 of 4: 2-amino-4-hydroxy-6-hydroxymethyldihydropteridine diphosphokinase (EC 2.7.6.3). Genes: folK (DFS55_22350, A0A3B6XC91)
  6-hydroxymethyl-7,8-dihydropterin + ATP = (7,8-dihydropterin-6-yl)methyl diphosphate + AMP + H(+) [RHEA:11412]

Sub-pathway: 5,6,7,8-tetrahydrofolate from 7,8-dihydrofolate
Step 1 of 1: dihydrofolate reductase (EC 1.5.1.3). Genes: DFS55_08420 (A0A2A3L1N2)
  (6S)-5,6,7,8-tetrahydrofolate + NADP(+) = 7,8-dihydrofolate + NADPH + H(+) [RHEA:15009]
